folate transformations II

Organism: Kalanchoe laxiflora
Source: KlaxifloraCyc enzyme list, placed on PMN pathways by enzyme name (computationally predicted pathway/genome database)

Identifier: PWY-3841
Pathway class: Folate Transformations
Evidence in the reference record: computational

Summary (from the reference record of this pathway):
General information: The formation of the formyl and methyl derivatives of tetrahydrofolate (vitamin B9) (tetrahydrofolate biosynthesis II) directly involved in or representing sidesteps of the biosynthesis of this vital cofactors [PMID 9190084] [PMID 10785666] is displayed in this pathway. Folates are involved in a wide range of key metabolic functions in plants [PMID 11960743] [PMID 12644692] mediating fluxes through C1-pathways with a high demand for methylated compounds such as secondary metabolites [PMID 11337394]. Plants prefer the polyglutamylated forms of folates (compare folate polyglutamylation, folate polyglutamylation II) since the turnover rate of those compounds is markedly increased [PMID 9190084] and meets the high demands for folates as observed in plants [PMID 11960743]. In addition the conjugated forms of folate facilitate the retention of the vitamin within the cell and its subcellular compartments [PMID 1916088]. The plant enzymes involved in this pathway, although essentially catalyzing the same steps, have been found to differ in many regards from their bacterial counterparts [PMID 9190084] [PMID 14745019] [PMID 15500462]. Special information: Folates are tripartite molecules and are made up of pterin, p-aminobenzoate (pPABA) and glutamate moieties. The one-carbon units are either attached to the N-5 of the pterin moietie, to the N-10 of the pPAPA moiety or are brigded in between those two (e.g. 5,10-methenyl or methylene-THF). The different forms of folates are jointly connected and easily convertible into each other through a tight network of reactions (folate transformations I). Most of the enzymes have been identified in plants but some of them such as the formyltetrahydrofolate deformylase, presumably involved in the mutual conversion of tetrahydrofolate and its 10-formyl derivative remain to be demonstrated. Among the many folates (6S)-5-formyl-tetrahydrofolate mono-L-glutamate is the most enigmatic compound involved in the folate biosynthesis. (6S)-5-formyl-tetrahydrofolate mono-L-glutamate is the only folate derivative that does not serve as a cofactor in the C1-metabolism, but it is the most frequent and stable form of folates found in plants [PMID 8480361]. Moreover, (6S)-5-formyl-tetrahydrofolate mono-L-glutamate is known to inhibit most of the folate dependent enzymes at physiological concentrations. The biological role of this compound is still poorly understood but it has been discussed as factor involved in the regulation of essential biosynthetic steps such as the formation of serine during photorespiration [PMID 15888445] [PMID 12207015]. The complete set of folate enzymes is only present in mitochondria. However, the recent discovery that folylpolyglutamate synthases are present in cytosol, mitochondria and plastids with each of them encoded by a different gene in Arabidopsis thaliana [PMID 11752472] points to the fact that at least parts of the pathway can be carried out independently in those compartments. Interestingly, the enzyme hydrolyzing the polyglutamylated folates (γ-glutamyl hydrolase) has been found to be an extracellular enzyme in plants [PMID 8912628]. Consequently, the transport and exact conversion of folates and their derivatives within the different cell compartments and their regulation pattern remains to be clarified before successfully attempting the endeavor to genetically engineer this pathway.

Steps:
1. L-serine + a tetrahydrofolate <=> glycine + a 5,10-methylenetetrahydrofolate + H2O (EC 2.1.2.1; GLYOHMETRANS-RXN)
   enzyme: 5,10-methylenetetrahydrofolate:glycine hydroxymethyltransferase, encoded by Kalax.0036s0118, Kalax.0147s0013, Kalax.0494s0009, Kalax.0001s0134, Kalax.1155s0007, Kalax.0098s0067, Kalax.0103s0037, Kalax.1129s0008, Kalax.0685s0012, Kalax.0297s0001, Kalax.0108s0007, Kalax.0185s0026, Kalax.0564s0002, Kalax.0119s0011, Kalax.0280s0034, Kalax.0567s0027, Kalax.0015s0052, Kalax.0132s0057, Kalax.0365s0029, Kalax.0532s0019
   follows step 3, 6
2. a 5,10-methylenetetrahydrofolate + dUMP => dTMP + a 7,8-dihydrofolate (EC 2.1.1.45; THYMIDYLATESYN-RXN)
   enzyme: thymidylate synthase, encoded by Kalax.0044s0012, Kalax.0739s0019
   follows step 4
3. a 7,8-dihydrofolate + NADPH + H+ => a tetrahydrofolate + NADP+ (EC 1.5.1.3; DIHYDROFOLATEREDUCT-RXN)
   enzyme: dihydrofolate reductase, encoded by Kalax.0156s0066, Kalax.0026s0196, Kalax.0044s0012, Kalax.0011s0022, Kalax.0011s0020, Kalax.0011s0021, Kalax.0739s0019
4. glycine + a tetrahydrofolate + NAD+ => a 5,10-methylenetetrahydrofolate + ammonium + CO2 + NADH (EC 1.4.1.27; GCVMULTI-RXN)
   enzyme: gcv system, encoded by Kalax.0436s0008, Kalax.0366s0033, Kalax.0008s0032, Kalax.0788s0002
   follows step 6
5. a 5,10-methylenetetrahydrofolate + H+ + NADH => a 5-methyltetrahydrofolate + NAD+ (EC 1.5.1.20; 1.5.1.20-RXN)
   enzyme: 5,10-methylenetetrahydrofolate reductase, encoded by Kalax.0850s0004, Kalax.0151s0015, Kalax.1504s0001, Kalax.0017s0201
   follows step 1
6. L-homocysteine + a 5-methyltetrahydrofolate => L-methionine + a tetrahydrofolate (EC 2.1.1.13; HOMOCYSMETB12-RXN)
   no enzyme is linked to this step in the database
7. a tetrahydrofolate + ATP + formate <=> an N10-formyltetrahydrofolate + ADP + phosphate (EC 6.3.4.3; FORMATETHFLIG-RXN)
   enzyme: formate:tetrahydropteroylpolyglutamate ligase, encoded by Kalax.0026s0042, Kalax.0001s0141
8. a 5,10-methylenetetrahydrofolate + NADP+ <=> a 5,10-methenyltetrahydrofolate + NADPH (EC 1.5.1.5; METHYLENETHFDEHYDROG-NADP-RXN)
   enzyme: methylenetetrahydrofolate dehydrogenase, encoded by Kalax.1055s0008, Kalax.0175s0041, Kalax.0017s0006, Kalax.0077s0013, Kalax.0013s0020, Kalax.0030s0056
   follows step 1, 4
9. a (6S)-5-formyltetrahydrofolate + ATP => a 5,10-methenyltetrahydrofolate + ADP + phosphate (EC 6.3.3.2; 5-FORMYL-THF-CYCLO-LIGASE-RXN)
   enzyme: 5-formyltetrahydrofolate cyclo-ligase, encoded by Kalax.0698s0017, Kalax.0167s0062, Kalax.0056s0084, Kalax.0167s0069, Kalax.0450s0020, Kalax.0089s0081, Kalax.1387s0002, Kalax.0196s0102
   follows step 10
10. a 5,10-methenyltetrahydrofolate + H2O => a (6S)-5-formyltetrahydrofolate + H+ (RXN-6321)
   no enzyme is linked to this step in the database
   follows step 8
11. a 5,10-methenyltetrahydrofolate + H2O <=> an N10-formyltetrahydrofolate + H+ (EC 3.5.4.9; METHENYLTHFCYCLOHYDRO-RXN)
   enzyme: methenyltetrahydrofolate cyclohydrolase, encoded by Kalax.1055s0008, Kalax.0175s0041, Kalax.0017s0006, Kalax.0077s0013, Kalax.0013s0020, Kalax.0030s0056
   follows step 9, 8

Genes (51): Kalax.0036s0118, Kalax.0147s0013, Kalax.0494s0009, Kalax.0001s0134, Kalax.1155s0007, Kalax.0098s0067, Kalax.0103s0037, Kalax.1129s0008, Kalax.0685s0012, Kalax.0297s0001, Kalax.0108s0007, Kalax.0185s0026, Kalax.0564s0002, Kalax.0119s0011, Kalax.0280s0034, Kalax.0567s0027, Kalax.0015s0052, Kalax.0132s0057, Kalax.0365s0029, Kalax.0532s0019, Kalax.0044s0012, Kalax.0739s0019, Kalax.0156s0066, Kalax.0026s0196, Kalax.0011s0022, Kalax.0011s0020, Kalax.0011s0021, Kalax.0436s0008, Kalax.0366s0033, Kalax.0008s0032, Kalax.0788s0002, Kalax.0850s0004, Kalax.0151s0015, Kalax.1504s0001, Kalax.0017s0201, Kalax.0026s0042, Kalax.0001s0141, Kalax.1055s0008, Kalax.0175s0041, Kalax.0017s0006, Kalax.0077s0013, Kalax.0013s0020, Kalax.0030s0056, Kalax.0698s0017, Kalax.0167s0062, Kalax.0056s0084, Kalax.0167s0069, Kalax.0450s0020, Kalax.0089s0081, Kalax.1387s0002, Kalax.0196s0102
